# Naphthalene degradation - Lysinibacillus macroides
KEGG pathway lmac00626
Organism: Lysinibacillus macroides (Prokaryotes > Bacteria > Bacilli > Lysinibacillus)
Projected from a reference pathway through KEGG orthologs, so not all of it need apply to this organism.
Class: Metabolism > Xenobiotics biodegradation and metabolism

## Reactions
- 1-Hydroxymethylnaphthalene => 1-Naphthaldehyde. 1-Hydroxymethylnaphthalene + NAD+ <=> 1-Naphthaldehyde + NADH + H+ (R06917, EC 1.1.1.1). Catalysed by S-(hydroxymethyl)glutathione dehydrogenase / alcohol dehydrogenase: I6G82_17900; alcohol dehydrogenase: I6G82_02380.
- (2-Naphthyl)methanol => 2-Naphthaldehyde. (2-Naphthyl)methanol + NAD+ <=> 2-Naphthaldehyde + NADH + H+ (R06927, EC 1.1.1.1). Catalysed by S-(hydroxymethyl)glutathione dehydrogenase / alcohol dehydrogenase: I6G82_17900; alcohol dehydrogenase: I6G82_02380.
